Pathway: Ribosome biogenesis in eukaryotes - Dyella sp. GSA-30
KEGG pathway dyg03008
Organism: Dyella sp. GSA-30 (Prokaryotes > Bacteria > other Gammaproteobacteria > Dyella)
Genes are placed on KEGG's reference pathway by orthology. The organism may not use every step.
Class: Genetic Information Processing > Translation

Ribosomes are the cellular factories responsible for making proteins. In eukaryotes, ribosome biogenesis involves the production and correct assembly of four rRNAs and about 80 ribosomal proteins. It requires hundreds of factors not present in the mature particle. In the absence of these proteins, ribosome biogenesis is stalled and cell growth is terminated even under optimal growth conditions. The primary pre-rRNA transcript is assembled into the 90S pre-ribosome, which contains both 40S and 60S assembly factors. Within this complex, the pre-rRNA is cleaved. pre-60S ribosomes are subjected to several sequential processing steps in the nucleoplasm involving numerous assembly intermediates before it is exported to the cytoplasm and matured into the 60S ribosomal subunit. The pre-40S ribosome is matured to the small ribosomal subunit in the cytoplasm by cleavage.

Genes:
- rnc (DYGSA30_37620): (GenBank) ribonuclease 3 [K03685; EC 3.1.26.3]
- orn (DYGSA30_35120): (GenBank) oligoribonuclease [K13288; EC 3.1.-.-]
